MapMan bin: Lipid metabolism > phytosterol metabolism > phytosterol esterification
Species: Zea mays
Database: MapMan bin assignment (MapMan store resource 537)
Identifier: 5.5.4
Parent bin: Lipid metabolism > phytosterol metabolism
Child terms with annotated genes: Lipid metabolism > phytosterol metabolism > phytosterol esterification > phospholipid:sterol acyltransferase (1); Lipid metabolism > phytosterol metabolism > phytosterol esterification > acyl-CoA:cholesterol acyltransferase (5)

Lipid metabolism > phytosterol metabolism > phytosterol esterification > phospholipid:sterol acyltransferase (1):
LOC100384378

Lipid metabolism > phytosterol metabolism > phytosterol esterification > acyl-CoA:cholesterol acyltransferase (5):
- LOC100192487 (uncharacterized LOC100192487)
- LOC100280777 (uncharacterized LOC100280777)
- LOC100283756 (wax synthase)
- LOC100285318 (wax synthase)
- Zm00001d003390
